DNA replication in Actinoplanes utahensis

Class: Genetic information processing. Proteins placed by automatic annotation (unreviewed entries).

Member: ribonucleoside-diphosphate reductase (EC 1.17.4.1). Genes: MB27_11020 (A0A0A6UMH9), MB27_11015 (A0A0A6US83)
  a 2'-deoxyribonucleoside 5'-diphosphate + [thioredoxin]-disulfide + H2O = a ribonucleoside 5'-diphosphate + [thioredoxin]-dithiol [RHEA:23252]
